Organism: Streptomyces asoensis. Proteins placed by automatic annotation (unreviewed entries).

Sub-pathway: sn-glycerol 3-phosphate from glycerol
Step 1 of 1: glycerol kinase (EC 2.7.1.30). Genes: glpK (G9272_10360, A0A6M4WJX8), glpK (G9272_08920, A0A6M4WKK9), glpK (G9272_42605, A0A6M4X0M1)
  glycerol + ATP = sn-glycerol 3-phosphate + ADP + H(+) [RHEA:21644]

Pathway: glycerol degradation via glycerol kinase pathway (polyol metabolism) in Streptomyces asoensis.
